Isoleucine, leucine, valine biosynthesis in Candidatus Atelocyanobacterium thalassa isolate ALOHA

Genome GCF_000025125.1 (Cyanobacteriota); 2 of 11 orthologous groups present.

- LeuA, Isopropylmalate synthase (COG0119; EC 2.3.3.13): UCYN_RS02865 (WP_012953996.1, 377 aa)
  3-methyl-2-oxobutanoate + acetyl-CoA + H2O = (2S)-2-isopropylmalate + CoA + H(+)
- AspB, Alanine aminotransferase (COG0436; EC 2.6.1.2): UCYN_RS00680 (WP_012953565.1, 391 aa), UCYN_RS04670 (WP_012954356.1, 412 aa)
  L-alanine + 2-oxoglutarate = pyruvate + L-glutamate
Not found in this genome: IlvA (COG1171), IlvB (COG0028), IlvH (COG0440), IlvC (COG0059), IlvD (COG0129), LeuC (COG0065), LeuD (COG0066), IlvE (COG0115), TyrB (COG1448)
